flavonol biosynthesis in Minicystis rosea
Subsystem of Minicystis-rosea (paromita98/RECONSTRUCTION-OF-GENOME-SCALE-METABOLIC-MODEL), a genome-scale metabolic model of Minicystis rosea. It holds 6 reactions.

reaction | equation | compartment | EC | gene rule | PMID
flavonoid,NADPH:oxygen oxidoreductase (3'-hydroxylating) | H+ + O2 + NADPH + Naringenin => H2O + NADP + Eriodictyol | cytosol | 1.14.14.82, 1.14.13.21 | - | -
flavonoid,NADPH:oxygen oxidoreductase (3'-hydroxylating) | H+ + O2 + NADPH + Aromadendrin => H2O + NADP + Taxifolin | cytosol | 1.14.14.82, 1.14.13.21 | - | -
flavonoid,NADPH:oxygen oxidoreductase (3'-hydroxylating) | H+ + O2 + NADPH + Apigenin => H2O + NADP + Luteolin | cytosol | 1.14.14.82, 1.14.13.21 | - | -
flavonoid,NADPH:oxygen oxidoreductase (3'-hydroxylating) | O2 + NADPH + Luteolin => H2O + NADP + Quercetin | cytosol | 1.14.14.82, 1.14.13.21 | - | -
flavonoid,NADPH:oxygen oxidoreductase (3'-hydroxylating) | H+ + O2 + NADPH + Liquiritigenin => H2O + NADP + Butin | cytosol | 1.14.14.82, 1.14.13.21 | - | -
flavonoid,NADPH:oxygen oxidoreductase (3'-hydroxylating) | H+ + O2 + NADPH + Garbanzol => H2O + NADP + Fustin | cytosol | 1.14.14.82, 1.14.13.21 | - | -